Chemical carcinogenesis - reactive oxygen species - Globicephala melas (long-finned pilot whale)
KEGG pathway gmf05208
Organism: Globicephala melas (long-finned pilot whale) (Eukaryotes > Animals > Mammals > Artiodactyla)
Projected from a reference pathway through KEGG orthologs, so not all of it need apply to this organism.
Class: Human Diseases > Cancer: overview

## Interactions and regulation (reference wiring, genes placed by orthology)
* Methanearsonous acid inhibits SDHA group (SDHA, SDHB, SDHC, SDHD, 115867712 [SDHD]) and COX4I2 group (COX4I2, COX4I1, COX5A, COX5B, COX6A1, COX6A2, COX6B2, COX6B1, COX7A2L, COX7A2, COX7A1, COX7B, COX7B2, COX7C, COX8A, COX8C, 132597643 [COX8]).
* Dimethylarsinous acid inhibits SDHA group.
* Cadmium inhibits UQCRFS1 group (UQCRFS1, CYC1, UQCRC1, UQCRC2, UQCRH, UQCRQ, UQCR10, UQCR11).
* Cadmium indirectly represses expression of SOD1.
* DDT indirectly inhibits SOD1.
* Lead inhibits SOD1 and CAT.
* Benzo[a]pyrene activates AHR.
* AHR induces expression of CYP1A1 and CYP1B1.
* 2,3,7,8-Tetrachlorodibenzodioxin activates AHR.
* 2,2',4,4'-Tetrabromodiphenyl ether indirectly induces expression of the complex of NOX4 + CYBA.
* The complex of NOX4 + CYBA activates Superoxide.
* 4-(N-Nitrosomethylamino)-1-(3-pyridyl)-1-butanone indirectly induces expression of the complex of CYBA + NCF1 + NCF2 + NOX1.
* The complex of CYBA + NCF1 + NCF2 + NOX1 activates Superoxide.
* EGF activates EGFR.
* EGFR activates GRB2 and PIK3R1 group (PIK3R1, PIK3R3, PIK3R2, PIK3CA, PIK3CB, PIK3CD).
* GRB2 activates SOS2/SOS1/115853210 [SOS].
* SOS2/SOS1/115853210 [SOS] activates HRAS/KRAS/NRAS.
* HRAS/KRAS/NRAS activates BRAF/RAF1/ARAF and MAPK11 group (MAPK11, MAPK12, MAPK13, MAPK14).
* BRAF/RAF1/ARAF activates MAP2K1/MAP2K2 by phosphorylation.
* MAP2K1/MAP2K2 activates MAPK1/MAPK3 by phosphorylation.
* MAPK1/MAPK3 activates JUN/FOS.
* MAPK11 group activates JUN/FOS.
* PIK3R1 group activates RAC1.
* PIK3R1 group activates Phosphatidylinositol-3,4,5-trisphosphate.
* RAC1 activates the complex of CYBA + NCF1 + NCF2 + NOX1.
* Phosphatidylinositol-3,4,5-trisphosphate inhibits PTEN by dephosphorylation.
* Phosphatidylinositol-3,4,5-trisphosphate activates AKT3/AKT2/AKT1 and PDPK1.
* AKT3/AKT2/AKT1 inhibits FOXO3 and BAD by phosphorylation.
* PDPK1 activates AKT3/AKT2/AKT1 by phosphorylation.
* HGF activates MET.
* MET activates PIK3R1 group and GRB2.
* Benzo[a]pyrene indirectly induces expression of the complex of CYBA + NCF1 + NCF2 + NOX1.
* Reactive oxygen species inhibits PTEN, PTPN1, PTPRJ/PTPN11/115857865 [PTPN11] and KEAP1.
* Reactive oxygen species activates MAP3K5, CHUK/IKBKB/IKBKG, PLD2/PLD1, MAP3K14 and HIF1A.
* MAP3K5 activates MAP2K4/MAP2K7 and MAPK11 group.
* MAP2K4/MAP2K7 activates MAPK9/MAPK10/MAPK8 by phosphorylation.
* MAPK9/MAPK10/MAPK8 activates JUN/FOS.
* PTPN1 inhibits MET by dephosphorylation.
* PTPRJ/PTPN11/115857865 [PTPN11] inhibits SRC and PTK2.
* SRC activates ABL1/ABL2.
* SRC activates PRKCD by phosphorylation.
* PRKCD activates PRKD1/PRKD3/PRKD2 by phosphorylation.
* PRKD1/PRKD3/PRKD2 activates CHUK/IKBKB/IKBKG.
* CHUK/IKBKB/IKBKG phosphorylates NFKBIA.
* ABL1/ABL2 activates PRKD1/PRKD3/PRKD2 by phosphorylation.
* MAP3K14 activates RELA/NFKB1.
* PLD2/PLD1 activates PRKD1/PRKD3/PRKD2.
* KEAP1 inhibits NFE2L2.
* NFE2L2 induces expression of NQO1, HMOX1 and AKR1A1/115842192 [AKR1C3].

## Genes
* AKR1A1 (115860344): alcohol dehydrogenase (NADP+) [K00002; EC 1.1.1.2]
* 115865807: carbonyl reductase 1 [K00079; EC 1.1.1.184, 1.1.1.189, 1.1.1.197]
* SDHA (115853158): succinate dehydrogenase (ubiquinone) flavoprotein subunit [K00234; EC 1.3.5.1]
* SDHB (115863795): succinate dehydrogenase (ubiquinone) iron-sulfur subunit [K00235; EC 1.3.5.1]
* SDHC (115844790): succinate dehydrogenase (ubiquinone) cytochrome b560 subunit [K00236]
* SDHD (115842243): succinate dehydrogenase (ubiquinone) membrane anchor subunit [K00237]
* 115867712: succinate dehydrogenase (ubiquinone) membrane anchor subunit [K00237]
* NQO1 (115856878): NAD(P)H dehydrogenase (quinone) [K00355; EC 1.6.5.2]
* UQCRFS1 (115862544): ubiquinol-cytochrome c reductase iron-sulfur subunit [K00411; EC 7.1.1.8]
* CYC1 (115863356): ubiquinol-cytochrome c reductase cytochrome c1 subunit [K00413]
* UQCRC1 (115858820): ubiquinol-cytochrome c reductase core subunit 1 [K00414]
* UQCRC2 (115861075): ubiquinol-cytochrome c reductase core subunit 2 [K00415]
* UQCRH (115860368): ubiquinol-cytochrome c reductase subunit 6 [K00416]
* UQCRQ (115860141): ubiquinol-cytochrome c reductase subunit 8 [K00418]
* UQCR10 (115855459): ubiquinol-cytochrome c reductase subunit 9 [K00419]
* UQCR11 (115846616): ubiquinol-cytochrome c reductase subunit 10 [K00420]
* HMOX1 (115852867): heme oxygenase 1 [K00510; EC 1.14.14.18]
* PIK3CA (115856680): (RefSeq) phosphatidylinositol 4,5-bisphosphate 3-kinase catalytic subunit alpha isoform [K00922; EC 2.7.1.153]
* PIK3CB (115862047): (RefSeq) phosphatidylinositol 4,5-bisphosphate 3-kinase catalytic subunit beta isoform isoform X1 [K00922; EC 2.7.1.153]
* PIK3CD (115864996): (RefSeq) phosphatidylinositol 4,5-bisphosphate 3-kinase catalytic subunit delta isoform isoform X1 [K00922; EC 2.7.1.153]
* PTEN (115857731): phosphatidylinositol-3,4,5-trisphosphate 3-phosphatase and dual-specificity protein phosphatase PTEN [K01110; EC 3.1.3.16, 3.1.3.48, 3.1.3.67]
* PLD2 (115856120): (RefSeq) phospholipase D2 [K01115; EC 3.1.4.4]
* PLD1 (115856926): (RefSeq) phospholipase D1 isoform X2 [K01115; EC 3.1.4.4]
* EPHX1 (115859455): microsomal epoxide hydrolase [K01253; EC 3.3.2.9]
* ATP5PB (115859729): F-type H+-transporting ATPase subunit b [K02127]
* ATP5MC1 (115843640): F-type H+-transporting ATPase subunit c [K02128]
* ATP5MC3 (115849797): F-type H+-transporting ATPase subunit c [K02128]
* ATP5MC2 (115858670): F-type H+-transporting ATPase subunit c [K02128]
* ATP5PF (115865875): F-type H+-transporting ATPase subunit 6 [K02131]
* ATP5F1A (115859221): F-type H+-transporting ATPase subunit alpha [K02132]
* ATP5F1B (115858590): F-type H+-transporting ATPase subunit beta [K02133; EC 7.1.2.2]
* ATP5F1D (115846644): F-type H+-transporting ATPase subunit delta [K02134]
* ATP5F1E (115844448): F-type H+-transporting ATPase subunit epsilon [K02135]
* 115858379: F-type H+-transporting ATPase subunit epsilon [K02135]
* ATP5F1C (115842220): F-type H+-transporting ATPase subunit gamma [K02136]
* ATP5PO (115865793): F-type H+-transporting ATPase subunit O [K02137]
* ATP5PD (115842605): F-type H+-transporting ATPase subunit d [K02138]
* BAD (115840597): Bcl-2-antagonist of cell death [K02158]
* COX4I2 (115839363): cytochrome c oxidase subunit 4 [K02263]
* COX4I1 (115856718): cytochrome c oxidase subunit 4 [K02263]
* COX5A (115862792): cytochrome c oxidase subunit 5a [K02264]
* COX5B (115843148): cytochrome c oxidase subunit 5b [K02265]
* COX6A1 (115855367): cytochrome c oxidase subunit 6a [K02266]
* COX6A2 (115861244): cytochrome c oxidase subunit 6a [K02266]
* COX6B2 (115850101): cytochrome c oxidase subunit 6b [K02267]
* COX6B1 (115862661): cytochrome c oxidase subunit 6b [K02267]
* COX7A2L (115854081): cytochrome c oxidase subunit 7a [K02270]
* COX7A2 (115854773): cytochrome c oxidase subunit 7a [K02270]
* COX7A1 (115862651): cytochrome c oxidase subunit 7a [K02270]
* COX7B (115848723): cytochrome c oxidase subunit 7b [K02271]
* COX7B2 (115865603): cytochrome c oxidase subunit 7b [K02271]
* COX7C (115847389): cytochrome c oxidase subunit 7c [K02272]
* COX8A (115840604): cytochrome c oxidase subunit 8 [K02273]
* COX8C (115851081): cytochrome c oxidase subunit 8 [K02273]
* 132597643: cytochrome c oxidase subunit 8 [K02273]
* NFKB1 (115846416): nuclear factor NF-kappa-B p105 subunit [K02580]
* PIK3R1 (115846155): (RefSeq) phosphatidylinositol 3-kinase regulatory subunit alpha isoform X1 [K02649]
* PIK3R3 (115860360): (RefSeq) phosphatidylinositol 3-kinase regulatory subunit gamma isoform X1 [K02649]
* PIK3R2 (115865378): (RefSeq) phosphatidylinositol 3-kinase regulatory subunit beta isoform X1 [K02649]
* HRAS (115849552): (RefSeq) GTPase HRas isoform X1 [K02833]
* SOS2 (115852266): son of sevenless [K03099]
* 115853210: son of sevenless [K03099]
* SOS1 (115854101): son of sevenless [K03099]
* CAT (115857562): catalase [K03781; EC 1.11.1.6]
* NDUFS1 (115851722): NADH dehydrogenase (ubiquinone) Fe-S protein 1 [K03934; EC 7.1.1.2]
* NDUFS2 (115844811): NADH dehydrogenase (ubiquinone) Fe-S protein 2 [K03935; EC 7.1.1.2]
* NDUFS3 (115857458): NADH dehydrogenase (ubiquinone) Fe-S protein 3 [K03936; EC 7.1.1.2]
* NDUFS4 (115866460): NADH dehydrogenase (ubiquinone) Fe-S protein 4 [K03937]
* NDUFS5 (115859485): NADH dehydrogenase (ubiquinone) Fe-S protein 5 [K03938]
* NDUFS6 (115853185): NADH dehydrogenase (ubiquinone) Fe-S protein 6 [K03939]
* NDUFS7 (115846588): NADH dehydrogenase (ubiquinone) Fe-S protein 7 [K03940; EC 7.1.1.2]
* NDUFS8 (115840441): NADH dehydrogenase (ubiquinone) Fe-S protein 8 [K03941; EC 7.1.1.2]
* NDUFV1 (115840444): NADH dehydrogenase (ubiquinone) flavoprotein 1 [K03942; EC 7.1.1.2]
* NDUFV2 (115842043): NADH dehydrogenase (ubiquinone) flavoprotein 2 [K03943; EC 7.1.1.2]
* NDUFV3 (115841516): NADH dehydrogenase (ubiquinone) flavoprotein 3 [K03944]
* NDUFA1 (115848960): NADH dehydrogenase (ubiquinone) 1 alpha subcomplex subunit 1 [K03945]
* NDUFA2 (115860031): NADH dehydrogenase (ubiquinone) 1 alpha subcomplex subunit 2 [K03946]
* NDUFA3 (115847780): NADH dehydrogenase (ubiquinone) 1 alpha subcomplex subunit 3 [K03947]
* COXFA4 (115853648): NADH dehydrogenase (ubiquinone) 1 alpha subcomplex subunit 4 [K03948]
* COXFA4L2 (115858566): NADH dehydrogenase (ubiquinone) 1 alpha subcomplex subunit 4 [K03948]
* NDUFA5 (115853897): NADH dehydrogenase (ubiquinone) 1 alpha subcomplex subunit 5 [K03949]
* NDUFA6 (115852721): NADH dehydrogenase (ubiquinone) 1 alpha subcomplex subunit 6 [K03950]
* NDUFA7 (115865149): NADH dehydrogenase (ubiquinone) 1 alpha subcomplex subunit 7 [K03951]
* NDUFA8 (115854512): NADH dehydrogenase (ubiquinone) 1 alpha subcomplex subunit 8 [K03952]
* NDUFA9 (115841064): NADH dehydrogenase (ubiquinone) 1 alpha subcomplex subunit 9 [K03953]
* NDUFA10 (115853998): NADH dehydrogenase (ubiquinone) 1 alpha subcomplex subunit 10 [K03954]
* NDUFAB1 (115861100): NADH dehydrogenase (ubiquinone) 1 alpha/beta subcomplex 1, acyl-carrier protein [K03955]
* NDUFA11 (115865086): NADH dehydrogenase (ubiquinone) 1 alpha subcomplex subunit 11 [K03956]
* NDUFB2 (115851759): NADH dehydrogenase (ubiquinone) 1 beta subcomplex subunit 2 [K03958]
* NDUFB3 (115852311): NADH dehydrogenase (ubiquinone) 1 beta subcomplex subunit 3 [K03959]
* NDUFB4 (115853967): NADH dehydrogenase (ubiquinone) 1 beta subcomplex subunit 4 [K03960]
* NDUFB5 (115856603): NADH dehydrogenase (ubiquinone) 1 beta subcomplex subunit 5 [K03961]
* NDUFB7 (115865242): NADH dehydrogenase (ubiquinone) 1 beta subcomplex subunit 7 [K03963]
* NDUFB8 (115857903): NADH dehydrogenase (ubiquinone) 1 beta subcomplex subunit 8 [K03964]
* NDUFB9 (115863222): NADH dehydrogenase (ubiquinone) 1 beta subcomplex subunit 9 [K03965]
* NDUFB10 (115848157): NADH dehydrogenase (ubiquinone) 1 beta subcomplex subunit 10 [K03966]
* NDUFC1 (115863729): NADH dehydrogenase (ubiquinone) 1 subunit C1 [K03967]
* NDUFC2 (115841732): NADH dehydrogenase (ubiquinone) 1 subunit C2 [K03968]
* 115842192: aldo-keto reductase family 1 member C3-like [K04119; EC 1.1.1.51, 1.1.1.188, 1.1.1.213, 1.1.1.357]
* EGF (115857342): epidermal growth factor [K04357]
* EGFR (115860975): epidermal growth factor receptor [K04361; EC 2.7.10.1]
* GRB2 (115842619): (RefSeq) growth factor receptor-bound protein 2 isoform X1 [K04364]
* BRAF (115851757): B-Raf proto-oncogene serine/threonine-protein kinase [K04365; EC 2.7.11.1]
* RAF1 (115844121): RAF proto-oncogene serine/threonine-protein kinase [K04366; EC 2.7.11.1]
* MAP2K1 (115862891): mitogen-activated protein kinase kinase 1 [K04368; EC 2.7.12.2]
* MAP2K2 (115865036): mitogen-activated protein kinase kinase 2 [K04369; EC 2.7.12.2]
* MAPK1 (115841907): mitogen-activated protein kinase 1/3 [K04371; EC 2.7.11.24]
* MAPK3 (115861165): mitogen-activated protein kinase 1/3 [K04371; EC 2.7.11.24]
* FOS (115839720): (RefSeq) protein c-Fos [K04379]
* RAC1 (115846836): (RefSeq) ras-related C3 botulinum toxin substrate 1 [K04392]
* MAP3K5 (115851408): mitogen-activated protein kinase kinase kinase 5 [K04426; EC 2.7.11.25]
* MAP2K4 (115855808): mitogen-activated protein kinase kinase 4 [K04430; EC 2.7.12.2]
* MAP2K7 (115865138): mitogen-activated protein kinase kinase 7 [K04431; EC 2.7.12.2]
* MAPK9 (115846189): mitogen-activated protein kinase 8/9/10 (c-Jun N-terminal kinase) [K04440; EC 2.7.11.24]
* MAPK10 (115847309): mitogen-activated protein kinase 8/9/10 (c-Jun N-terminal kinase) [K04440; EC 2.7.11.24]
* MAPK8 (115847633): mitogen-activated protein kinase 8/9/10 (c-Jun N-terminal kinase) [K04440; EC 2.7.11.24]
* MAPK11 (115852631): p38 MAP kinase [K04441; EC 2.7.11.24]
* MAPK12 (115852632): p38 MAP kinase [K04441; EC 2.7.11.24]
* MAPK13 (115860778): p38 MAP kinase [K04441; EC 2.7.11.24]
* MAPK14 (115860779): p38 MAP kinase [K04441; EC 2.7.11.24]
* JUN (115860470): transcription factor AP-1 [K04448]
* AKT3 (115859512): RAC serine/threonine-protein kinase [K04456; EC 2.7.11.1]
* AKT2 (115862431): RAC serine/threonine-protein kinase [K04456; EC 2.7.11.1]
* AKT1 (115867161): RAC serine/threonine-protein kinase [K04456; EC 2.7.11.1]
* MAP3K14 (115848310): mitogen-activated protein kinase kinase kinase 14 [K04466; EC 2.7.11.25]
* CHUK (115857890): inhibitor of nuclear factor kappa-B kinase subunit alpha [K04467; EC 2.7.11.10]
* SOD2 (115851280): superoxide dismutase, Fe-Mn family [K04564; EC 1.15.1.1]
* SOD1 (115865765): superoxide dismutase, Cu-Zn family [K04565; EC 1.15.1.1]
* NFKBIA (115852219): (RefSeq) NF-kappa-B inhibitor alpha [K04734]
* RELA (115840531): transcription factor p65 [K04735]
* MET (115853870): proto-oncogene tyrosine-protein kinase Met [K05099; EC 2.7.10.1]
* HGF (115840849): (RefSeq) hepatocyte growth factor [K05460]
* NFE2L2 (115849630): nuclear factor erythroid 2-related factor 2 [K05638]
* PTPN1 (115843224): tyrosine-protein phosphatase non-receptor type 1 [K05696; EC 3.1.3.48]
* PTPRJ (115857446): receptor-type tyrosine-protein phosphatase eta [K05698; EC 3.1.3.48]
* SRC (115839255): (RefSeq) proto-oncogene tyrosine-protein kinase Src isoform X3 [K05704; EC 2.7.10.2]
* PTK2 (115863277): focal adhesion kinase 1 [K05725; EC 2.7.10.2]
* VDAC1 (115860131): voltage-dependent anion channel protein 1 [K05862]
* SLC25A4 (115839401): solute carrier family 25 (mitochondrial adenine nucleotide translocator), member 4/5/6/31 [K05863]
* SLC25A6 (115842361): solute carrier family 25 (mitochondrial adenine nucleotide translocator), member 4/5/6/31 [K05863]
* SLC25A5 (115848971): solute carrier family 25 (mitochondrial adenine nucleotide translocator), member 4/5/6/31 [K05863]
* SLC25A31 (115857131): solute carrier family 25 (mitochondrial adenine nucleotide translocator), member 4/5/6/31 [K05863]
* PRKCD (115858977): novel protein kinase C delta type [K06068; EC 2.7.11.13]
* PRKD1 (115852179): protein kinase D [K06070; EC 2.7.11.13]
* PRKD3 (115854115): protein kinase D [K06070; EC 2.7.11.13]
* PRKD2 (115862258): protein kinase D [K06070; EC 2.7.11.13]
* PDPK1 (115848076): (RefSeq) 3-phosphoinositide-dependent protein kinase 1 isoform X1 [K06276; EC 2.7.11.1]
* ABL1 (115842984): abelson tyrosine-protein kinase 1 [K06619; EC 2.7.10.2]
* IKBKB (115840814): inhibitor of nuclear factor kappa-B kinase subunit beta [K07209; EC 2.7.11.10]
* IKBKG (115850280): inhibitor of nuclear factor kappa-B kinase subunit gamma [K07210]
* PTPN11 (115855332): tyrosine-protein phosphatase non-receptor type 11 [K07293; EC 3.1.3.48]
* 115857865: tyrosine-protein phosphatase non-receptor type 11 [K07293; EC 3.1.3.48]
* CYP1A1 (115862800): cytochrome P450 family 1 subfamily A1 [K07408; EC 1.14.14.1]
* CYP1A2 (115862937): cytochrome P450 family 1 subfamily A2 [K07409; EC 1.14.14.1]
* CYP1B1 (115854110): cytochrome P450 family 1 subfamily B1 [K07410; EC 1.14.14.1]
* CYP2E1 (115839785): cytochrome P450 family 2 subfamily E1 [K07415; EC 1.14.14.-]
* AS3MT (115857955): arsenite methyltransferase [K07755; EC 2.1.1.137]
* KRAS (115839163): (RefSeq) GTPase KRas isoform X2 [K07827]
* NRAS (115859783): (RefSeq) GTPase NRas [K07828]
* NOX1 (115843974): (RefSeq) LOW QUALITY PROTEIN: NADPH oxidase 1 [K08008]
* CYBA (115848646): (RefSeq) cytochrome b-245 light chain [K08009]
* NCF2 (115848422): (RefSeq) neutrophil cytosol factor 2 isoform X1 [K08010]
* NCF1 (115861289): (RefSeq) neutrophil cytosol factor 1 [K08011]
* HIF1A (115852370): hypoxia-inducible factor 1 alpha [K08268]
* EPHX2 (115864926): soluble epoxide hydrolase / lipid-phosphate phosphatase [K08726; EC 3.3.2.10, 3.1.3.76]
* ARAF (115848988): A-Raf proto-oncogene serine/threonine-protein kinase [K08845; EC 2.7.11.1]
* ABL2 (115862990): abelson tyrosine-protein kinase 2 [K08887; EC 2.7.10.2]
* AHR (115853625): aryl hydrocarbon receptor [K09093]
* ARNT (115846986): aryl hydrocarbon receptor nuclear translocator [K09097]
* FOXO3 (115866953): forkhead box protein O3 [K09408]
* PPIF (115856430): peptidyl-prolyl isomerase F (cyclophilin D) [K09565; EC 5.2.1.8]
* KEAP1 (115865191): kelch-like protein 19 [K10456]
* NDUFB11 (115849007): NADH dehydrogenase (ubiquinone) 1 beta subcomplex subunit 11 [K11351]
* NDUFA12 (115853010): NADH dehydrogenase (ubiquinone) 1 alpha subcomplex subunit 12 [K11352]
* NDUFA13 (115865330): NADH dehydrogenase (ubiquinone) 1 alpha subcomplex subunit 13 [K11353]
* LPO (115866291): lactoperoxidase [K12550; EC 1.11.1.7]
* SLC26A1 (115863656): solute carrier family 26 (sulfate anion transporter), member 1 [K14700]
* SLC26A2 (115840750): solute carrier family 26 (sulfate anion transporter), member 2 [K14701]
* SLC26A6 (132598067): solute carrier family 26 (sulfate anion transporter), member 6 [K14704]
* SLC26A9 (115861755): solute carrier family 26 (sulfate anion transporter), member 9 [K14706]
* VDAC2 (115856405): voltage-dependent anion channel protein 2 [K15040]
* VDAC3 (115840865): voltage-dependent anion channel protein 3 [K15041]
* NOX4 (115841681): NADPH oxidase 4 [K21423; EC 1.6.3.-]
* EPHX3 (115865459): epoxide hydrolase 3 [K22368; EC 3.3.2.10]
* EPHX4 (115859924): epoxide hydrolase 4 [K22369; EC 3.3.-.-]
